Organism: Olea europaea
Source: MapMan bin assignment (PLAZA 5.0)

Genes assigned to this bin (7):
Oeu022363.1, Oeu004051.1, Oeu015897.1, Oeu022260.2, Oeu006724.1, Oeu021179.1, Oeu001467.1

MapMan bin: Phytohormone action > signalling peptides > NCRP (non-cysteine-rich-peptide) category > CLE-TDIF-peptide activity > TDIF-precursor polypeptide
Identifier: 11.10.1.9.1
Parent bin: Phytohormone action > signalling peptides > NCRP (non-cysteine-rich-peptide) category > CLE-TDIF-peptide activity
